Heparin biosynthesis in Melanocharis versteri

Class: Glycan metabolism. Proteins placed by automatic annotation (unreviewed entries).

Member: heparosan-N-sulfate-glucuronate 5-epimerase (EC 5.1.3.17). Genes: Glce (MELVER_R01332, A0A7K7ZNL1)
  [heparosan-N-sulfate](n) = [heparan-N-sulfate](n) [RHEA:20197]
Member: [heparan sulfate]-glucosamine N-sulfotransferase (EC 2.8.2.8). Genes: Ndst1 (MELVER_R08982, A0A7K7ZKZ0)
  alpha-D-glucosaminyl-[heparan sulfate](n) + 3'-phosphoadenylyl sulfate = N-sulfo-alpha-D-glucosaminyl-[heparan sulfate](n) + adenosine 3',5'-bisphosphate + 2 H(+) [RHEA:21980]
Other members. Genes: Ndst3 (MELVER_R00930, A0A7K7ZN88), Ndst2 (MELVER_R07610, A0A7K7ZVW7)
